Type I diabetes mellitus - Nomascus leucogenys (northern white-cheeked gibbon)
KEGG pathway nle04940
Organism: Nomascus leucogenys (northern white-cheeked gibbon) (Eukaryotes > Animals > Mammals > Primates)
The steps and any description are KEGG's general ones. This genome's genes are matched to them by orthology.
Class: Human Diseases > Endocrine and metabolic disease

## Interactions and regulation (reference wiring, genes placed by orthology)
  CD80/CD86 activates CD28.
  100579397 [MHC2] group (100579397 [MHC2], 100581510 [MHC2], 100584042 [MHC2], 100601771 [MHC2], 100602317 [MHC2], 100602659 [MHC2], 100602736 [MHC2], 100602990 [MHC2], 100603340 [MHC2], 100603684 [MHC2], 100606472 [MHC2], 100606816 [MHC2], 100607501 [MHC2], 100607843 [MHC2]) activates 101175807 [TRBV] group (101175807 [TRBV], 101176031 [TRBV], 101177905 [TRBV], 101179555 [TRBV]).
  100579523 [MHC1] group (100579523 [MHC1], 100587765 [MHC1], 100588639 [MHC1], 100591000 [MHC1], 100592911 [MHC1], 100602874 [MHC1], 115830427 [MHC1]) activates 101175807 [TRBV] group.
  FASLG activates FAS.

## Genes
  CPE (100603608): carboxypeptidase E [K01294; EC 3.4.17.10]
  GZMB (100604300): granzyme B isoform X1 [K01353; EC 3.4.21.79]
  GAD1 (100588875): glutamate decarboxylase 1 [K01580; EC 4.1.1.15]
  GAD2 (100598132): glutamate decarboxylase 2 [K01580; EC 4.1.1.15]
  TNF (100583968): tumor necrosis factor [K03156]
  HSPD1 (100604694): 60 kDa heat shock protein, mitochondrial [K04077; EC 5.6.1.7]
  IL1A (100587009): interleukin-1 alpha [K04383]
  FASLG (100597719): tumor necrosis factor ligand superfamily member 6 isoform X1 [K04389]
  FAS (100580318): tumor necrosis factor receptor superfamily member 6 isoform X1 [K04390]
  IL1B (100587357): interleukin-1 beta [K04519]
  INS (100586809): insulin isoform X2 [K04526]
  IFNG (100583022): interferon gamma [K04687]
  IL12A (100603245): interleukin-12 subunit alpha isoform X1 [K05406]
  CD80 (100602167): T-lymphocyte activation antigen CD80 isoform X1 [K05412]
  CD86 (100601902): T-lymphocyte activation antigen CD86 isoform X2 [K05413]
  100579267: interleukin-12 subunit beta [K05425]
  115837257: interleukin-12 subunit beta-like [K05425]
  IL2 (100591126): interleukin-2 [K05429]
  LTA (100581070): lymphotoxin-alpha [K05468]
  CD28 (100605914): T-cell-specific surface glycoprotein CD28 isoform X2 [K06470]
  100579523: LOW QUALITY PROTEIN: HLA class I histocompatibility antigen, B-67 alpha chain [K06751]
  100587765: HLA class I histocompatibility antigen, A-3 alpha chain [K06751]
  100588639: LOW QUALITY PROTEIN: HLA class I histocompatibility antigen, A-11 alpha chain-like [K06751]
  100591000: LOW QUALITY PROTEIN: HLA class I histocompatibility antigen, alpha chain G-like [K06751]
  100592911: popy class I histocompatibility antigen, alpha chain E isoform X1 [K06751]
  100602874: HLA class I histocompatibility antigen, B-46 alpha chain-like [K06751]
  115830427: patr class I histocompatibility antigen, CH28 alpha chain isoform X1 [K06751]
  100579397: HLA class II histocompatibility antigen, DP alpha 1 chain isoform X1 [K06752]
  100581510: LOW QUALITY PROTEIN: HLA class II histocompatibility antigen, DRB1-3 chain-like [K06752]
  100584042: HLA class II histocompatibility antigen, DRB1-1 beta chain-like [K06752]
  100601771: HLA class II histocompatibility antigen, DR alpha chain [K06752]
  100602317: HLA class II histocompatibility antigen, DQ beta 1 chain isoform X4 [K06752]
  100602659: HLA class II histocompatibility antigen, DQ alpha 2 chain [K06752]
  100602736: LOW QUALITY PROTEIN: HLA class II histocompatibility antigen, DRB1-4 beta chain [K06752]
  100602990: HLA class II histocompatibility antigen, DQ alpha 1 chain [K06752]
  100603340: HLA class II histocompatibility antigen, DQ beta 2 chain isoform X4 [K06752]
  100603684: HLA class II histocompatibility antigen, DO beta chain [K06752]
  100606472: HLA class II histocompatibility antigen, DM alpha chain isoform X1 [K06752]
  100606816: HLA class II histocompatibility antigen, DM beta chain [K06752]
  100607501: HLA class II histocompatibility antigen, DO alpha chain [K06752]
  100607843: HLA class II histocompatibility antigen, DP beta 1 chain [K06752]
  PTPRN2 (100580378): receptor-type tyrosine-protein phosphatase N2 isoform X2 [K07817; EC 3.1.3.48]
  PTPRN (100586078): receptor-type tyrosine-protein phosphatase-like N isoform X1 [K07817; EC 3.1.3.48]
  PRF1 (100603797): perforin-1 [K07818]
  101175807: T-cell receptor beta chain V region [K10785]
  101176031: T-cell receptor beta chain V region [K10785]
  101177905: T-cell receptor beta chain V region [K10785]
  101179555: T-cell receptor beta chain V region [K10785]
  ICA1 (100585518): islet cell auto antigen 1 [K19863]
